Riboflavin biosynthesis in Rarobacter incanus

Class: Cofactor biosynthesis. Proteins placed by automatic annotation (unreviewed entries).

Sub-pathway: 2-hydroxy-3-oxobutyl phosphate from D-ribulose 5-phosphate
Step 1 of 1: 3,4-dihydroxy-2-butanone-4-phosphate synthase (EC 4.1.99.12); GTP cyclohydrolase II (EC 3.5.4.25). Genes: ribA (FB389_0293, A0A542SM13)
  D-ribulose 5-phosphate = (2S)-2-hydroxy-3-oxobutyl phosphate + formate + H(+) [RHEA:18457]
  GTP + 4 H2O = 2,5-diamino-6-hydroxy-4-(5-phosphoribosylamino)-pyrimidine + formate + 2 phosphate + 3 H(+) [RHEA:23704]

Sub-pathway: 5-amino-6-(D-ribitylamino)uracil from GTP
Step 2 of 4: diaminohydroxyphosphoribosylaminopyrimidine deaminase (EC 3.5.4.26); 5-amino-6-(5-phosphoribosylamino)uracil reductase (EC 1.1.1.193). Genes: FB389_0291 (A0A542SM02)
  2,5-diamino-6-hydroxy-4-(5-phosphoribosylamino)-pyrimidine + H2O + H(+) = 5-amino-6-(5-phospho-D-ribosylamino)uracil + NH4(+) [RHEA:21868]
  5-amino-6-(5-phospho-D-ribitylamino)uracil + NADP(+) = 5-amino-6-(5-phospho-D-ribosylamino)uracil + NADPH + H(+) [RHEA:17845]

Sub-pathway: riboflavin from 2-hydroxy-3-oxobutyl phosphate and 5-amino-6-(D-ribitylamino)uracil
Step 1 of 2: 6,7-dimethyl-8-ribityllumazine synthase (EC 2.5.1.78). Genes: ribH (FB389_0294, A0A542SM17)
  (2S)-2-hydroxy-3-oxobutyl phosphate + 5-amino-6-(D-ribitylamino)uracil = 6,7-dimethyl-8-(1-D-ribityl)lumazine + phosphate + 2 H2O + H(+) [RHEA:26152]
